Organism: Paraphoma chrysanthemicola. Proteins placed by automatic annotation (unreviewed entries).

Sub-pathway: acetoacetyl-CoA from succinyl-CoA
Step 1 of 1: 3-oxoacid CoA-transferase (EC 2.8.3.5). Genes: FB567DRAFT_532288 (A0A8K0R2U8), FB567DRAFT_464244 (A0A8K0RBT6)
  a 3-oxo acid + succinyl-CoA = a 3-oxoacyl-CoA + succinate [RHEA:24564]

Pathway: succinyl-CoA degradation (ketone metabolism) in Paraphoma chrysanthemicola.
